RNA processing > RNA surveillance > mRNA deadenylation-dependent decay > mRNA deadenylation > CCR4-NOT complex > component NOT4
Beta vulgaris, MapMan bin assignment (PLAZA 5.0)

Identifier: 16.4.2.1.2.6
Parent bin: RNA processing > RNA surveillance > mRNA deadenylation-dependent decay > mRNA deadenylation > CCR4-NOT complex

Genes assigned to this bin (1):
- EL10Ac9g22397
